Organism: Citrus clementina
Source: MapMan bin assignment (PLAZA 5.0)

Genes assigned to this bin (3):
- LOC18033355 (40S ribosomal protein S24-1)
- LOC18041847 (40S ribosomal protein S24-1)
- LOC18046873 (40S ribosomal protein S24-1)

MapMan bin: Protein biosynthesis > ribosome biogenesis > small ribosomal subunit (SSU) > SSU proteome > component RPS24
Identifier: 17.1.3.1.25
Parent bin: Protein biosynthesis > ribosome biogenesis > small ribosomal subunit (SSU) > SSU proteome
